A KEGG organism pathway
Organism: Myotis myotis (greater mouse-eared bat) (Eukaryotes > Animals > Mammals > Chiroptera)
Genes are placed on KEGG's reference pathway by orthology. The organism may not use every step.

Interactions and regulation (reference wiring, genes placed by orthology):
Key: -> activation, -| inhibition, => induced expression, =| repressed expression, --- binding, -+- dissociation, ..> indirect effect, -/- lost interaction, ... state change.
L-Glutamate -> GRM2/GRM3
GRM2/GRM3 -> GNAI1 group (GNAI1, GNAI2, GNAI3, 118675794 [GNAI])
GNAI1 group -| ADCY5
ADCY5 -> 3',5'-Cyclic AMP
3',5'-Cyclic AMP -> PRKACA/PRKACB
Dopamine -> DRD1; DRD2
DRD2 -> GNAI1 group
DRD1 -> GNAS/118663143 [GNAS]
GNAS/118663143 [GNAS] -> ADCY5
Cocaine (USP) -| SLC6A3
PRKACA/PRKACB -> CREB1 group (CREB1, ATF2, ATF4, CREB3L3, CREB3L1, CREB3L2, CREB3, CREB3L4, CREB5, ATF6B, 118666845 [ATF4])
CREB1 group => PDYN; BDNF
GPSM1 -| GNAI1 group
RGS9 -| GNAI1 group
GRIN1 group (GRIN1, GRIN2A, GRIN2B, GRIN2C, GRIN2D, GRIN3A, GRIN3B) --- DLG4
CDK5R1 --- CDK5
CDK5 -> DLG4; PPP1R1B (phosphorylation)
PPP1R1B -| PRKACA/PRKACB
the complex of JUN + FOSB => GRIA2; NFKB1/RELA; CDK5

Genes:
118653905: amine oxidase [flavin-containing] A-like [K00274; EC 1.4.3.4]
MAOB (118654668): amine oxidase [flavin-containing] B [K00274; EC 1.4.3.4]
TH (118659614): tyrosine 3-monooxygenase [K00501; EC 1.14.16.2]
DDC (118665896): aromatic-L-amino-acid decarboxylase isoform X1 [K01593; EC 4.1.1.28, 4.1.1.105]
CDK5 (118679406): cyclin-dependent-like kinase 5 [K02090; EC 2.7.11.22]
NFKB1 (118671867): nuclear factor NF-kappa-B p105 subunit isoform X1 [K02580]
DRD1 (118658066): dopamine receptor D1 [K04144]
DRD2 (118664375): dopamine receptor D2 [K04145]
PRKACA (118652717): cAMP-dependent protein kinase catalytic subunit alpha [K04345; EC 2.7.11.11]
PRKACB (118675444): cAMP-dependent protein kinase catalytic subunit beta isoform X1 [K04345; EC 2.7.11.11]
BDNF (118664943): brain-derived neurotrophic factor isoform X1 [K04355]
ATF4 (118649462): cyclic AMP-dependent transcription factor ATF-4 [K04374]
118666845: cyclic AMP-dependent transcription factor ATF-4-like [K04374]
JUN (118676104): transcription factor AP-1 [K04448]
ATF2 (118661230): cyclic AMP-dependent transcription factor ATF-2 isoform X1 [K04450]
GRM2 (118668427): metabotropic glutamate receptor 2 [K04605]
GRM3 (118666267): metabotropic glutamate receptor 3 [K04606]
GNAI1 (118666051): guanine nucleotide-binding protein G(i) subunit alpha-1 isoform X1 [K04630]
GNAI2 (118668456): guanine nucleotide-binding protein G(i) subunit alpha-2 [K04630]
GNAI3 (118673502): guanine nucleotide-binding protein G(i) subunit alpha isoform X1 [K04630]
118675794: guanine nucleotide-binding protein G(i) subunit alpha-like [K04630]
GNAS (118662565): guanine nucleotide-binding protein G(s) subunit alpha isoforms XLas isoform X1 [K04632]
118663143: neuroendocrine secretory protein 55-like [K04632]
RELA (118665292): transcription factor p65 [K04735]
SLC6A3 (118657033): sodium-dependent dopamine transporter [K05036]
GRIA2 (118659034): glutamate receptor 2 isoform X1 [K05198]
GRIN1 (118655320): glutamate receptor ionotropic, NMDA 1 isoform X1 [K05208]
GRIN2A (118656558): glutamate receptor ionotropic, NMDA 2A [K05209]
GRIN2B (118652139): glutamate receptor ionotropic, NMDA 2B [K05210]
GRIN2C (118672228): glutamate receptor ionotropic, NMDA 2C isoform X1 [K05211]
GRIN2D (118657505): glutamate receptor ionotropic, NMDA 2D [K05212]
GRIN3A (118667233): glutamate receptor ionotropic, NMDA 3A [K05213]
GRIN3B (118658087): glutamate receptor ionotropic, NMDA 3B [K05214]
CREB1 (118661646): cyclic AMP-responsive element-binding protein 1 isoform X1 [K05870]
ADCY5 (118676734): adenylate cyclase type 5 isoform X1 [K08045; EC 4.6.1.1]
SLC18A1 (118658601): MFS transporter, DHA1 family, solute carrier family 18 (vesicular amine transporter), member A1/2 [K08155]
SLC18A2 (118669705): MFS transporter, DHA1 family, solute carrier family 18 (vesicular amine transporter), member A1/2 [K08155]
FOSB (118674296): protein fosB [K09029]
CREB5 (118666077): cyclic AMP-responsive element-binding protein 5 isoform X1 [K09047]
CREB3L3 (118658839): cyclic AMP-responsive element-binding protein 3-like protein 3 isoform X1 [K09048]
CREB3L1 (118665089): cyclic AMP-responsive element-binding protein 3-like protein 1 [K09048]
CREB3L2 (118666355): cyclic AMP-responsive element-binding protein 3-like protein 2 [K09048]
CREB3 (118667339): cyclic AMP-responsive element-binding protein 3 isoform X1 [K09048]
CREB3L4 (118673054): cyclic AMP-responsive element-binding protein 3-like protein 4 [K09048]
ATF6B (118679616): cyclic AMP-dependent transcription factor ATF-6 beta [K09049]
CDK5R1 (118671771): cyclin-dependent kinase 5 activator 1 [K11716]
DLG4 (118672039): disks large homolog 4 isoform X1 [K11828]
RGS9 (118672253): regulator of G-protein signaling 9 [K13765]
PPP1R1B (118672361): protein phosphatase 1 regulatory subunit 1B [K15494]
GPSM1 (118655261): G-protein signaling modulator 1 [K15839]
PDYN (118663300): proenkephalin-B [K15840]

This pathway is Cocaine addiction - Myotis myotis (greater mouse-eared bat).
KEGG pathway mmyo05030
Class: Human Diseases > Substance dependence
